Organism: Candidatus Enterococcus wittei. Proteins placed by automatic annotation (unreviewed entries).

Member: dTDP-4-dehydrorhamnose 3,5-epimerase (EC 5.1.3.13). Genes: A5844_002309 (A0A242JX73)
  dTDP-4-dehydro-6-deoxy-alpha-D-glucose = dTDP-4-dehydro-beta-L-rhamnose [RHEA:16969]
Other members. Genes: A5844_002307 (A0A242JWN7)

Pathway: dTDP-L-rhamnose biosynthesis (carbohydrate biosynthesis) in Candidatus Enterococcus wittei.
